A KEGG organism pathway
Organism: Microbacterium caowuchunii (Prokaryotes > Bacteria > Actinomycetota > Microbacterium)
Projected from a reference pathway through KEGG orthologs, so not all of it need apply to this organism.

## Reaction sequence 1
(1) L-Aspartate => 4-Phospho-L-aspartate. ATP + L-Aspartate <=> ADP + 4-Phospho-L-aspartate (R00480, EC 2.7.2.4). Catalysed by aspartate kinase: F6J84_03725.
(2) 4-Phospho-L-aspartate => L-Aspartate 4-semialdehyde. L-Aspartate 4-semialdehyde + Orthophosphate + NADP+ <=> 4-Phospho-L-aspartate + NADPH + H+ (R02291, EC 1.2.1.11). Catalysed by aspartate-semialdehyde dehydrogenase: F6J84_03730.
(3) L-Aspartate 4-semialdehyde => (2S,4S)-4-Hydroxy-2,3,4,5-tetrahydrodipicolinate. L-Aspartate 4-semialdehyde + Pyruvate <=> (2S,4S)-4-Hydroxy-2,3,4,5-tetrahydrodipicolinate + H2O (R10147, EC 4.3.3.7). Catalysed by 4-hydroxy-tetrahydrodipicolinate synthase: dapA (F6J84_10180).
(4) (2S,4S)-4-Hydroxy-2,3,4,5-tetrahydrodipicolinate => 2,3,4,5-Tetrahydrodipicolinate. 2,3,4,5-Tetrahydrodipicolinate + NAD+ + H2O <=> (2S,4S)-4-Hydroxy-2,3,4,5-tetrahydrodipicolinate + NADH + H+ (R04198, EC 1.17.1.8). Catalysed by 4-hydroxy-tetrahydrodipicolinate reductase: dapB (F6J84_10335). Alternatively: 2,3,4,5-Tetrahydrodipicolinate + NADP+ + H2O <=> (2S,4S)-4-Hydroxy-2,3,4,5-tetrahydrodipicolinate + NADPH + H+ (R04199, EC 1.17.1.8). Catalysed by 4-hydroxy-tetrahydrodipicolinate reductase: dapB.
(5) 2,3,4,5-Tetrahydrodipicolinate => N-Succinyl-2-L-amino-6-oxoheptanedioate. Succinyl-CoA + 2,3,4,5-Tetrahydrodipicolinate + H2O <=> CoA + N-Succinyl-2-L-amino-6-oxoheptanedioate (R04365, EC 2.3.1.117). Catalysed by 2,3,4,5-tetrahydropyridine-2,6-dicarboxylate N-succinyltransferase: dapD (F6J84_05670).
(6) N-Succinyl-2-L-amino-6-oxoheptanedioate <=> N-Succinyl-LL-2,6-diaminoheptanedioate. N-Succinyl-LL-2,6-diaminoheptanedioate + 2-Oxoglutarate <=> N-Succinyl-2-L-amino-6-oxoheptanedioate + L-Glutamate (R04475, EC 2.6.1.17). Catalysed by acetylornithine/N-succinyldiaminopimelate aminotransferase: F6J84_09975; N-succinyldiaminopimelate aminotransferase: F6J84_05845.
(7) N-Succinyl-LL-2,6-diaminoheptanedioate => LL-2,6-Diaminoheptanedioate. N-Succinyl-LL-2,6-diaminoheptanedioate + H2O <=> Succinate + LL-2,6-Diaminoheptanedioate (R02734, EC 3.5.1.18). Catalysed by succinyl-diaminopimelate desuccinylase: F6J84_05675.
(8) LL-2,6-Diaminoheptanedioate <=> meso-2,6-Diaminoheptanedioate (R02735, EC 5.1.1.7). Catalysed by diaminopimelate epimerase: F6J84_10110.
(9) meso-2,6-Diaminoheptanedioate => L-Lysine. meso-2,6-Diaminoheptanedioate <=> L-Lysine + CO2 (R00451, EC 4.1.1.20). Catalysed by diaminopimelate decarboxylase: lysA (F6J84_10740).

## Further reactions
- meso-2,6-Diaminoheptanedioate => UDP-N-acetylmuramoyl-L-alanyl-gamma-D-glutamyl-meso-2,6-diaminopimelate. ATP + UDP-N-acetylmuramoyl-L-alanyl-D-glutamate + meso-2,6-Diaminoheptanedioate <=> ADP + Orthophosphate + UDP-N-acetylmuramoyl-L-alanyl-gamma-D-glutamyl-meso-2,6-diaminopimelate (R02788, EC 6.3.2.13). Catalysed by UDP-N-acetylmuramoyl-L-alanyl-D-glutamate--2,6-diaminopimelate ligase: F6J84_10585.
- UDP-N-acetylmuramoyl-L-alanyl-gamma-D-glutamyl-meso-2,6-diaminopimelate => UDP-N-acetylmuramoyl-L-alanyl-D-glutamyl-6-carboxy-L-lysyl-D-alanyl-D-alanine. ATP + UDP-N-acetylmuramoyl-L-alanyl-gamma-D-glutamyl-meso-2,6-diaminopimelate + D-Alanyl-D-alanine <=> ADP + Orthophosphate + UDP-N-acetylmuramoyl-L-alanyl-D-glutamyl-6-carboxy-L-lysyl-D-alanyl-D-alanine (R04617, EC 6.3.2.10). Catalysed by UDP-N-acetylmuramoyl-tripeptide--D-alanyl-D-alanine ligase: murF (F6J84_09460).
- L-Homoserine <=> L-Aspartate 4-semialdehyde. L-Homoserine + NAD+ <=> L-Aspartate 4-semialdehyde + NADH + H+ (R01773, EC 1.1.1.3). Catalysed by homoserine dehydrogenase: F6J84_10735.
- L-Homoserine <=> L-Aspartate 4-semialdehyde. L-Homoserine + NADP+ <=> L-Aspartate 4-semialdehyde + NADPH + H+ (R01775, EC 1.1.1.3). Catalysed by homoserine dehydrogenase: F6J84_10735.

Name of this pathway: Lysine biosynthesis - Microbacterium caowuchunii
KEGG pathway mcaw00300
Class: Metabolism > Amino acid metabolism

## Modules complete in this genome
- Lysine biosynthesis, succinyl-DAP pathway, aspartate => lysine (M00016)
